Organism: Seinonella peptonophila. Proteins placed by automatic annotation (unreviewed entries).

Sub-pathway: (R)-pantoate from 3-methyl-2-oxobutanoate
Step 1 of 2: 3-methyl-2-oxobutanoate hydroxymethyltransferase (EC 2.1.2.11). Genes: panB (SAMN05444392_101153, A0A1M4SUV7)
  (6R)-5,10-methylene-5,6,7,8-tetrahydrofolate + 3-methyl-2-oxobutanoate + H2O = 2-dehydropantoate + (6S)-5,6,7,8-tetrahydrofolate [RHEA:11824]
Step 2 of 2: 2-dehydropantoate 2-reductase (EC 1.1.1.169). Genes: SAMN05444392_105219 (A0A1M4XWA4)
  (R)-pantoate + NADP(+) = 2-dehydropantoate + NADPH + H(+) [RHEA:16233]

Sub-pathway: beta-alanine from L-aspartate
Step 1 of 1: aspartate 1-decarboxylase (EC 4.1.1.11). Genes: panD (SAMN05444392_101155, A0A1M4SUZ2)
  L-aspartate + H(+) = beta-alanine + CO2 [RHEA:19497]

Sub-pathway: (R)-pantothenate from (R)-pantoate and beta-alanine
Step 1 of 1: pantoate--beta-alanine ligase (AMP-forming) (EC 6.3.2.1). Genes: panC (SAMN05444392_101154, A0A1M4SVG0)
  (R)-pantoate + beta-alanine + ATP = (R)-pantothenate + AMP + diphosphate + H(+) [RHEA:10912]

Pathway: (R)-pantothenate biosynthesis (cofactor biosynthesis) in Seinonella peptonophila.
